Coenzyme metabolism > NAD/NADP biosynthesis > NAD kinase
Gossypium hirsutum, MapMan bin assignment (PLAZA 5.0)

Identifier: 7.9.5
Parent bin: Coenzyme metabolism > NAD/NADP biosynthesis

Genes assigned to this bin (10):
Gohir.D05G239900, Gohir.D01G038300, Gohir.D05G072700, Gohir.A05G237900, Gohir.A09G113000, Gohir.A05G069800, Gohir.D09G109500, Gohir.A01G047600, Gohir.A02G110300, Gohir.D03G069002
